DNA replication in Anaerocolumna aminovalerica

Class: Genetic information processing. Proteins placed by automatic annotation (unreviewed entries).

Member: ribonucleoside-diphosphate reductase (EC 1.17.4.1). Genes: SAMN04489757_10626 (A0A1I5DIL0), SAMN04489757_10627 (A0A1I5DJ26)
  a 2'-deoxyribonucleoside 5'-diphosphate + [thioredoxin]-disulfide + H2O = a ribonucleoside 5'-diphosphate + [thioredoxin]-dithiol [RHEA:23252]
